Organism: Cucumis sativus L.
Source: MapMan bin assignment (PLAZA 5.0)

Genes assigned to this bin (1):
- CsaV3_3G004340

MapMan bin: Chromatin organisation > nucleosome remodeling > INO80 chromatin remodeling complex > component ARP8
Identifier: 12.4.3.3
Parent bin: Chromatin organisation > nucleosome remodeling > INO80 chromatin remodeling complex
